Glycolysis in Thermoflexus hugenholtzii JAD2

Class: Carbohydrate degradation. Proteins placed by automatic annotation (unreviewed entries).

Sub-pathway: D-glyceraldehyde 3-phosphate and glycerone phosphate from D-glucose
Step 3 of 4: 6-phosphofructokinase (EC 2.7.1.11). Genes: pfkA (SAMN02746019_00003340, A0A212QQ28)
  beta-D-fructose 6-phosphate + ATP = beta-D-fructose 1,6-bisphosphate + ADP + H(+) [RHEA:16109]

Sub-pathway: D-glyceraldehyde 3-phosphate from glycerone phosphate
Step 1 of 1: triose-phosphate isomerase (EC 5.3.1.1). Genes: tpiA (SAMN02746019_00010430, A0A212R543)
  D-glyceraldehyde 3-phosphate = dihydroxyacetone phosphate [RHEA:18585]

Sub-pathway: pyruvate from D-glyceraldehyde 3-phosphate
Step 2 of 5: phosphoglycerate kinase (EC 2.7.2.3). Genes: pgk (SAMN02746019_00011350, S4X357)
  (2R)-3-phosphoglycerate + ATP = (2R)-3-phospho-glyceroyl phosphate + ADP [RHEA:14801]
Step 4 of 5: phosphopyruvate hydratase (EC 4.2.1.11). Genes: eno (SAMN02746019_00004560, A0A212QRG3)
  (2R)-2-phosphoglycerate = phosphoenolpyruvate + H2O [RHEA:10164]
Step 5 of 5: pyruvate kinase (EC 2.7.1.40). Genes: SAMN02746019_00011480 (A0A212RD12)
  pyruvate + ATP = phosphoenolpyruvate + ADP + H(+) [RHEA:18157]
